Target: Rybp
Organism: Rattus norvegicus (translated from human by orthology)
Identifier: F1M771

Regulation collected from pathway and interaction resources:
Abl1 acts on Rybp [Lit-BM-17, PhosphoPoint; PMID 8943360]
A0A0G2JSI8 regulates transcription of Rybp [HTRIdb; PMID 20610535]
Foxp3 regulates transcription of Rybp [HTRIdb; PMID 20554955]
Binding partners, no direction known: A0A8I5ZWD2 [HPRD, Lit-BM-17; PMID 11953439]; A0A8I6G5V3 [IntAct, Lit-BM-17, SPIKE; PMID 19098711]; Bmi1 [HINT, InnateDB, IntAct; PMID 33961781, 34316702, 24457600]; E2f2 [HPRD, Lit-BM-17, SPIKE, Wang; PMID 12411495, 16189514]; E2f3 [HPRD, Lit-BM-17, Wang; PMID 12411495]; E2f6 [HINT, HPRD, IntAct, Lit-BM-17, SPIKE; PMID 11171983, 33961781, 12411495, 26186194, 27705803, 16189514]; Fadd [HPRD, SPIKE; PMID 11395500, 16189514]; Fus [HINT, IntAct; PMID 34316702, 32814053]; Gabpb1l [HPRD, Lit-BM-17; PMID 11953439]; Ring1 [HINT, HPRD, HuRI, IntAct, Lit-BM-17, SPIKE; PMID 10369680, 16943429, 17070805, 30217970, 33961781, 34133714, 34316702, 35271311, 16189514, 25416956, 32296183, 22325352, 26186194, 27705803]; Rnf2 [DIP, HINT, HPRD, HuRI, InnateDB, IntAct; PMID 20696397, 16943429, 26496610, 33961781, 34316702, 10369680, 17070805, 24457600, 32296183]; Tp53 [HINT, IntAct, SPIKE; PMID 19098711, 34316702]; Ubc [HINT, IntAct, Lit-BM-17, SPIKE; PMID 17070805, 29320735]; Yy1 [HINT, HPRD, Lit-BM-17, SPIKE, Wang; PMID 10369680, 11953439, 16189514]